DTDP-L-rhamnose biosynthesis in Paucilactobacillus nenjiangensis

Class: Carbohydrate biosynthesis. Proteins placed by automatic annotation (unreviewed entries).

Member: dTDP-4-dehydrorhamnose 3,5-epimerase (EC 5.1.3.13). Genes: rfbC (F0161_10160, A0A5P1X301)
  dTDP-4-dehydro-6-deoxy-alpha-D-glucose = dTDP-4-dehydro-beta-L-rhamnose [RHEA:16969]
Other members. Genes: rfbD (F0161_10150, A0A5P1X5L0)
